5-methoxycarbonylmethyl-2-thiouridine-tRNA biosynthesis in Cyclospora cayetanensis

Class: tRNA modification. Proteins placed by automatic annotation (unreviewed entries).

Other members. Genes: cyc_03865 (A0A1D3CVB9), LOC34620487 (A0A6P5WCN3)
